MapMan bin: Protein modification > phosphorylation > CMGC protein kinase superfamily > CDK protein kinase families > protein kinase (CDKC)
Species: Setaria italica
Database: MapMan bin assignment (PLAZA 5.0)
Identifier: 18.4.3.1.3
Parent bin: Protein modification > phosphorylation > CMGC protein kinase superfamily > CDK protein kinase families

Genes assigned to this bin (2):
- Seita.3G256400
- Seita.5G459300
